RNA processing > pre-mRNA splicing > spliceosome-associated non-snRNP MOS4-associated complex (MAC) > associated components > component SYF2
Triticum aestivum, MapMan bin assignment (PLAZA 5.0)

Identifier: 16.2.5.2.7
Parent bin: RNA processing > pre-mRNA splicing > spliceosome-associated non-snRNP MOS4-associated complex (MAC) > associated components

Genes assigned to this bin (3):
- LOC123148507 (pre-mRNA-splicing factor syf2)
- LOC123159630 (pre-mRNA-splicing factor syf2)
- LOC123166438 (pre-mRNA-splicing factor syf2)
